Pectin biosynthesis in Phtheirospermum japonicum

Class: Glycan metabolism. Proteins placed by automatic annotation (unreviewed entries).

Other members. Genes: PHJA_000932400 (A0A830BKC9), PHJA_000882300 (A0A830BKJ0), PHJA_001141500 (A0A830BQL5), PHJA_000782300 (A0A830BRK4), PHJA_001211100 (A0A830BTA9), PHJA_001183300 (A0A830C254), PHJA_001426100 (A0A830C6Y3), PHJA_001493500 (A0A830CGP2), PHJA_001924900 (A0A830CKL6), PHJA_002328800 (A0A830CMI2), PHJA_002413700 (A0A830CQ81), PHJA_001938200 (A0A830CUD3), PHJA_001945200 (A0A830CUK4), PHJA_002507900 (A0A830CUS4), PHJA_002506800 (A0A830CX78), PHJA_002288400 (A0A830CZ45), PHJA_002667100 (A0A830D1W6), PHJA_002742900 (A0A830D8B8), PHJA_002977000 (A0A830DAX3)
